# Lysine degradation - Halolamina sp. CBA1230
KEGG pathway haln00310
Organism: Halolamina sp. CBA1230 (Prokaryotes > Archaea > Methanobacteriota > Halolamina)
Projected from a reference pathway through KEGG orthologs, so not all of it need apply to this organism.
Class: Metabolism > Amino acid metabolism

Reactions:
- 5-Oxopentanoate <=> Glutarate. 5-Oxopentanoate + NAD+ + H2O <=> Glutarate + NADH + H+ (R02401, EC 1.2.1.20). Catalysed by succinate-semialdehyde dehydrogenase / glutarate-semialdehyde dehydrogenase: B4589_015200.
- Glutaryl-CoA => Crotonoyl-CoA. Glutaryl-CoA + Electron-transferring flavoprotein <=> Crotonoyl-CoA + Reduced electron-transferring flavoprotein + CO2 (R02488, EC 1.3.8.6). Catalysed by glutaryl-CoA dehydrogenase: B4589_008245.
- Acetoacetyl-CoA => Acetyl-CoA. 2 Acetyl-CoA <=> CoA + Acetoacetyl-CoA (R00238, EC 2.3.1.9). Catalysed by acetyl-CoA C-acetyltransferase: B4589_015230, B4589_001175, B4589_001855.
- Enzyme N6-(dihydrolipoyl)lysine => Enzyme N6-(lipoyl)lysine. Enzyme N6-(dihydrolipoyl)lysine + NAD+ <=> Enzyme N6-(lipoyl)lysine + NADH + H+ (R07618, EC 1.8.1.4). Catalysed by dihydrolipoyl dehydrogenase: lpdA (B4589_009335).
- (S)-5-Amino-3-oxohexanoic acid => Acetoacetate + L-3-Aminobutyryl-CoA. (S)-5-Amino-3-oxohexanoic acid + Acetyl-CoA <=> L-3-Aminobutyryl-CoA + Acetoacetate (R10564, EC 2.3.1.247). Catalysed by 3-keto-5-aminohexanoate cleavage enzyme: B4589_001425, B4589_004885.
- 4-Trimethylammoniobutanal => 4-Trimethylammoniobutanoate. 4-Trimethylammoniobutanal + NAD+ + H2O <=> 4-Trimethylammoniobutanoate + NADH + H+ (R03283, EC 1.2.1.3). Catalysed by aldehyde dehydrogenase (NAD+): B4589_000995, B4589_002370.

Compounds on the reference map, across all species:
Acetyl-CoA; 2-Oxoglutarate; Glycine; Succinate; L-Lysine; Thiamin diphosphate; Butanoyl-CoA; Acetoacetate; 2-Oxoadipate; Acetoacetyl-CoA; L-Pipecolate; 5-Aminopentanoate; N6-(L-1,3-Dicarboxypropyl)-L-lysine; (S)-2,3,4,5-Tetrahydropyridine-2-carboxylate; Carnitine; Glutarate; Glutaryl-CoA; D-Lysine; Crotonoyl-CoA; L-2-Aminoadipate; 5-Aminopentanamide; (R)-2-Hydroxyglutarate; (3S)-3,6-Diaminohexanoate; (S)-3-Hydroxybutanoyl-CoA; 4-Trimethylammoniobutanal; 4-Trimethylammoniobutanoate; (3S,5S)-3,5-Diaminohexanoate; Procollagen 5-hydroxy-L-lysine; (3S)-3-Hydroxy-N6,N6,N6-trimethyl-L-lysine; Cadaverine; Protein lysine; N6-Acetyl-L-lysine; 5-Acetamidopentanoate; (S)-2-Hydroxyglutarate; 6-Amino-2-oxohexanoate; 5-Oxopentanoate; 5-Phosphooxy-L-lysine; (S)-5-Amino-3-oxohexanoic acid; N6,N6,N6-Trimethyl-L-lysine; D-Lysopine; L-2-Aminoadipate 6-semialdehyde; Delta1-Piperideine-2-carboxylate; 5-(D-Galactosyloxy)-L-lysine-procollagen; (2R,5S)-2,5-Diaminohexanoate; L-3-Aminobutyryl-CoA; Protein N6-methyl-L-lysine; Protein N6,N6-dimethyl-L-lysine; Protein N6,N6,N6-trimethyl-L-lysine; 6-Acetamido-2-oxohexanoate; 2-Amino-5-oxohexanoate; [Dihydrolipoyllysine-residue succinyltransferase] S-glutaryldihydrolipoyllysine; 5-Aminopentanal; Enzyme N6-(lipoyl)lysine; Enzyme N6-(dihydrolipoyl)lysine; L-Hydroxylysine; 4-Carboxy-1-hydroxybutyryl-ThPP

Related pathways:
- Citrate cycle (TCA cycle); Lysine biosynthesis; Biotin metabolism
